Glycine cleavage in Proteiniborus MB09-C3

Genome GCF_030263895.1 (Clostridia); 5 of 5 orthologous groups present.

- GcvP1, Glycine cleavage system protein P (pyridoxal-binding), N-terminal domain (COG0403; EC 1.4.4.2): QO263_RS02660 (WP_285626137.1, 446 aa), QO263_RS04930 (WP_285627108.1, 463 aa), QO263_RS16320 (WP_285623684.1, 465 aa)
  N(6)-[(R)-lipoyl]-L-lysyl-[glycine-cleavage complex H protein] + glycine + H(+) = N(6)-[(R)-S(8)-aminomethyldihydrolipoyl]-L-lysyl-[glycine-cleavage complex H protein] + CO2
- GcvP2, Glycine cleavage system protein P (pyridoxal-binding), C-terminal domain (COG1003; EC 1.4.4.2): QO263_RS02665 (WP_285626140.1, 485 aa), QO263_RS04935 (WP_285627110.1, 520 aa), QO263_RS16315 (WP_285623681.1, 530 aa)
  N(6)-[(R)-lipoyl]-L-lysyl-[glycine-cleavage complex H protein] + glycine + H(+) = N(6)-[(R)-S(8)-aminomethyldihydrolipoyl]-L-lysyl-[glycine-cleavage complex H protein] + CO2
- GcvT, Glycine cleavage system protein T (aminomethyltransferase) (COG0404; EC 2.1.2.10): QO263_RS02650 (WP_285626132.1, 368 aa)
  N(6)-[(R)-S(8)-aminomethyldihydrolipoyl]-L-lysyl-[protein] + (6S)-5,6,7,8-tetrahydrofolate = N(6)-[(R)-dihydrolipoyl]-L-lysyl-[protein] + (6R)-5,10-methylene-5,6,7,8-tetrahydrofolate + NH4(+)
- GcvH, Glycine cleavage system protein H (lipoate-binding) (COG0509): QO263_RS02655 (WP_285626134.1, 127 aa)
- Lpd, Dihydrolipoyl dehydrogenase (COG1249; EC 1.8.1.4): QO263_RS06730 (WP_285627941.1, 460 aa)
  N(6)-[(R)-dihydrolipoyl]-L-lysyl-[protein] + NAD(+) = N(6)-[(R)-lipoyl]-L-lysyl-[protein] + NADH + H(+)
